Transport reactions in the metabolic network seed_Opt171101_1 of Streptococcus pneumoniae (strain ATCC BAA-255 / R6)

- ATP phosphohydrolase (polar-amino-acid-importing) (rxn05155): ATP [cytoplasm] + L-glutamine [extracellular region] + H2O [cytoplasm] => ADP [cytoplasm] + H(+) [cytoplasm] + L-glutamine [cytoplasm] + phosphate [cytoplasm]. Genes: (peg.1120 and peg.532) or (peg.532 and peg.535 and peg.536) or (peg.532 and peg.728). EC 7.4.2.1
- Glycine betaine transport via ABC system (rxn05181): ATP [cytoplasm] + glycine betaine [extracellular region] + H2O [cytoplasm] => ADP [cytoplasm] + H(+) [cytoplasm] + glycine betaine [cytoplasm] + phosphate [cytoplasm]. Genes: peg.1675 and peg.1676
- RXN0-1683.ce.maizeexp.GLYCEROL_GLYCEROL (rxn05581): glycerol [extracellular region] <=> glycerol [cytoplasm]. Genes: peg.1985
- glycine reversible transport via sodium symport (rxn10537): Na(+) [extracellular region] + glycine [extracellular region] <=> Na(+) [cytoplasm] + glycine [cytoplasm]. Genes: peg.369
- Mercury (Hg+2) ABC transporter (rxn10343): ATP [cytoplasm] + Hg(2+) [cytoplasm] + H2O [cytoplasm] => ADP [cytoplasm] + Hg(2+) [extracellular region] + H(+) [cytoplasm] + phosphate [cytoplasm]. Genes: peg.641
- TRANS-RXNBWI-115637.ce.maizeexp.ILE_ILE (rxn05244): H(+) (translocated) [extracellular region] + L-isoleucine [extracellular region] <=> H(+) (translocated) [cytoplasm] + L-isoleucine [cytoplasm]. Genes: peg.551
- TRANS-RXNBWI-115525.ce.maizeexp.K+_K+ (rxn05596): H(+) (translocated) [extracellular region] + K(+) [cytoplasm] <=> H(+) (translocated) [cytoplasm] + K(+) [extracellular region]. Genes: (peg.2277 and peg.70) or (peg.426 and peg.427)
- TRANS-RXN-187.ce (rxn05206): K(+) [extracellular region] <=> K(+) [cytoplasm]. Genes: peg.1595
- D-methionine transport via ABC system (rxn05183): D-methionine [extracellular region] + ATP [cytoplasm] + H2O [cytoplasm] => ADP [cytoplasm] + D-methionine [cytoplasm] + H(+) [cytoplasm] + phosphate [cytoplasm]. Genes: peg.147 and peg.149 and peg.150. EC 7.4.2.11
- L-methionine R-oxide transport via ABC system (rxn05614): ATP [cytoplasm] + L methionine R oxide [extracellular region] + H2O [cytoplasm] => ADP [cytoplasm] + H(+) [cytoplasm] + L methionine R oxide [cytoplasm] + phosphate [cytoplasm]. Genes: peg.147 and peg.149 and peg.150
- nonpolar-amino-acid-transporting ATPase (rxn05219): ATP [cytoplasm] + L-methionine [extracellular region] + H2O [cytoplasm] => ADP [cytoplasm] + H(+) [cytoplasm] + L-methionine [cytoplasm] + phosphate [cytoplasm]. Genes: peg.147 and peg.149 and peg.150. EC 7.4.2.11
- ATP phosphohydrolase (Mg2+-importing) (rxn10571): ATP [cytoplasm] + Mg(2+) [extracellular region] + H2O [cytoplasm] => ADP [cytoplasm] + H(+) [cytoplasm] + Mg(2+) [cytoplasm] + phosphate [cytoplasm]. EC 7.2.2.14
- TRANS-RXN-141.ce (rxn05616): Mg(2+) [extracellular region] => Mg(2+) [cytoplasm]. Genes: peg.1594 and peg.170
- ABC-type manganese permease complex (rxn05149): ATP [cytoplasm] + Mn(2+) [extracellular region] + H2O [cytoplasm] => ADP [cytoplasm] + H(+) [cytoplasm] + Mn(2+) [cytoplasm] + phosphate [cytoplasm]. Genes: peg.1491 and peg.1492 and peg.1493. EC 7.2.2.5
- TRANS-RXNBWI-115525.ce.maizeexp.NA+_NA+ (rxn05209): H(+) (translocated) [extracellular region] + Na(+) [cytoplasm] <=> H(+) (translocated) [cytoplasm] + Na(+) [extracellular region]. Genes: peg.573
- NMN permease (rxn10181): beta-nicotinamide D-ribonucleotide [extracellular region] <=> beta-nicotinamide D-ribonucleotide [cytoplasm]. Genes: peg.1672
- TRANS-RXNAVI-26568.ce (rxn05468): O2 [extracellular region] <=> O2 [cytoplasm]
- phosphate-transporting ATPase (rxn05145): ADP [cytoplasm] + H(+) [cytoplasm] + 2 phosphate [cytoplasm] <=> ATP [cytoplasm] + phosphate [extracellular region] + H2O [cytoplasm]. Genes: (peg.1252 and peg.1253 and peg.1255 and peg.1256) or (peg.1893 and peg.1895 and peg.2190). EC 7.3.2.1
- phosphate transport in/out via three Na+ symporter (rxn05313): 3 Na(+) [extracellular region] + phosphate [extracellular region] <=> 3 Na(+) [cytoplasm] + phosphate [cytoplasm]. Genes: peg.439
- nonpolar-amino-acid-transporting ATPase (rxn05165): L-proline [extracellular region] + ATP [cytoplasm] + H2O [cytoplasm] => ADP [cytoplasm] + L-proline [cytoplasm] + H(+) [cytoplasm] + phosphate [cytoplasm]. Genes: peg.1675 and peg.1676. EC 3.6.3.22, 7.4.2
- putrescine transport via ABC system (rxn05163): putrescine [extracellular region] + ATP [cytoplasm] + H2O [cytoplasm] => ADP [cytoplasm] + putrescine [cytoplasm] + H(+) [cytoplasm] + phosphate [cytoplasm]. Genes: peg.1242 and peg.1243 and peg.1245 and peg.2094. EC 7.6.2.11, 7.6.2.16
- riboflavin transport in via proton symport (rxn05645): H(+) (translocated) [extracellular region] + riboflavin [extracellular region] <=> H(+) (translocated) [cytoplasm] + riboflavin [cytoplasm]. Genes: peg.2200
- salicin transport via PEP:Pyr PTS (rxn05647): pyruvate [cytoplasm] + salicin-6-phosphate [cytoplasm] <=> salicin [extracellular region] + phosphoenolpyruvate [cytoplasm]. Genes: peg.505
- sulfate transport in via proton symport (rxn05651): H(+) (translocated) [extracellular region] + sulfate [extracellular region] <=> H(+) (translocated) [cytoplasm] + sulfate [cytoplasm]
- spermidine transport via ABC system (rxn05175): spermidine [extracellular region] + ATP [cytoplasm] + H2O [cytoplasm] => ADP [cytoplasm] + spermidine [cytoplasm] + H(+) [cytoplasm] + phosphate [cytoplasm]. Genes: peg.1242 and peg.1243 and peg.1245 and peg.2094. EC 7.6.2.11
- thiamine transport via ABC system (rxn05177): ATP [cytoplasm] + thiamine [extracellular region] + H2O [cytoplasm] => ADP [cytoplasm] + H(+) [cytoplasm] + thiamine [cytoplasm] + phosphate [cytoplasm]. Genes: peg.632 and peg.633. EC 7.6.2.15
- nonpolar-amino-acid-transporting ATPase (rxn05168): L-valine [extracellular region] + ATP [cytoplasm] + H2O [cytoplasm] => ADP [cytoplasm] + L-valine [cytoplasm] + H(+) [cytoplasm] + phosphate [cytoplasm]. Genes: peg.2191 and peg.659 and peg.661 and peg.662 and peg.663. EC 7.4.2.2
- TRANS-RXNBWI-115637.ce.maizeexp.VAL_VAL (rxn05669): H(+) (translocated) [extracellular region] + L-valine [extracellular region] <=> H(+) (translocated) [cytoplasm] + L-valine [cytoplasm]. Genes: peg.551
- TRANS-RXN-206.ce (rxn05202): H(+) (translocated) [extracellular region] + xanthine [extracellular region] <=> H(+) (translocated) [cytoplasm] + xanthine [cytoplasm]. Genes: peg.1661
- ZN2t4 (rxn05315): H(+) (translocated) [extracellular region] + Zn(2+) [cytoplasm] + K(+) [extracellular region] <=> H(+) (translocated) [cytoplasm] + Zn(2+) [extracellular region] + K(+) [cytoplasm]. Genes: peg.1670
- zinc transport via ABC system (rxn05150): ATP [cytoplasm] + Zn(2+) [extracellular region] + H2O [cytoplasm] => ADP [cytoplasm] + Zn(2+) [cytoplasm] + H(+) [cytoplasm] + phosphate [cytoplasm]. Genes: peg.1974 and peg.2157. EC 7.2.2.20
- L-arabinose transport via ABC system (rxn05173): L-arabinose [extracellular region] + ATP [cytoplasm] + H2O [cytoplasm] => ADP [cytoplasm] + L-arabinose [cytoplasm] + H(+) [cytoplasm] + phosphate [cytoplasm]. Genes: peg.1436 or (peg.1616 and peg.1617 and peg.1618) or (peg.1708 and peg.1709 and peg.1710)
- oligopeptide-transporting ATPase (rxn05543): ATP [cytoplasm] + L-alanyl-L-histidine [extracellular region] + H2O [cytoplasm] => ADP [cytoplasm] + L-alanyl-L-histidine [cytoplasm] + H(+) [cytoplasm] + phosphate [cytoplasm]. Genes: peg.1190 or peg.1381 or (peg.1702 and peg.1703 and peg.1704 and peg.1705 and peg.2196) or peg.327. EC 3.6.3.23
- Biotin ABC transporter (rxn05223): ATP [cytoplasm] + biotin [extracellular region] + H2O [cytoplasm] => ADP [cytoplasm] + biotin [cytoplasm] + H(+) [cytoplasm] + phosphate [cytoplasm]. Genes: peg.691
- Lead (Pb+2) ABC transporter (rxn10344): Pb(2+) [cytoplasm] + ATP [cytoplasm] + H2O [cytoplasm] => ADP [cytoplasm] + Pb(2+) [extracellular region] + H(+) [cytoplasm] + phosphate [cytoplasm]. Genes: peg.641. EC 7.2.2
- Gly-Cys ABC transporters (rxn12848): ATP [cytoplasm] + Gly-Cys [extracellular region] + H2O [cytoplasm] => ADP [cytoplasm] + H(+) [cytoplasm] + Gly-Cys [cytoplasm] + phosphate [cytoplasm]. Genes: peg.1190 or peg.1381 or (peg.1702 and peg.1703 and peg.1704 and peg.1705 and peg.2196) or peg.327
- Gly-Try ABC transporters (rxn12851): ATP [cytoplasm] + Gly-Tyr [extracellular region] + H2O [cytoplasm] => ADP [cytoplasm] + H(+) [cytoplasm] + Gly-Tyr [cytoplasm] + phosphate [cytoplasm]. Genes: peg.1190 or peg.1381 or (peg.1702 and peg.1703 and peg.1704 and peg.1705 and peg.2196) or peg.327
- Gly-Phe ABC transporters (rxn12850): ATP [cytoplasm] + Gly-Phe [extracellular region] + H2O [cytoplasm] => ADP [cytoplasm] + H(+) [cytoplasm] + Gly-Phe [cytoplasm] + phosphate [cytoplasm]. Genes: peg.1190 or peg.1381 or (peg.1702 and peg.1703 and peg.1704 and peg.1705 and peg.2196) or peg.327
- Lactose transport via PEP:Pyr PTS (rxn10865): lactose 6-phosphate [cytoplasm] + pyruvate [cytoplasm] <=> alpha-lactose [extracellular region] + phosphoenolpyruvate [cytoplasm]. Genes: (peg.1069 and peg.1070) or (peg.423 and peg.425)
- D-mannose transport via PEP:Pyr PTS (rxn05610): D-mannose [extracellular region] + phosphoenolpyruvate [cytoplasm] <=> alpha-D-mannose 6-phosphate [cytoplasm] + pyruvate [cytoplasm]. Genes: peg.259 and peg.260 and peg.261
- mannitol transport via PEP:Pyr PTS (rxn05617): D-mannitol 1-phosphate [cytoplasm] + pyruvate [cytoplasm] <=> D-mannitol [extracellular region] + phosphoenolpyruvate [cytoplasm]. Genes: peg.356
- TRANS-RXN4LZ-7041.ce (rxn05667): urea [extracellular region] <=> urea [cytoplasm]
- ATP phosphohydrolase (polar-amino-acid-importing) (rxn05237): ATP [cytoplasm] + L-cysteine [extracellular region] + H2O [cytoplasm] => ADP [cytoplasm] + H(+) [cytoplasm] + L-cysteine [cytoplasm] + phosphate [cytoplasm]. Genes: peg.2290 or peg.146. EC 3.6.3.21
- oligopeptide-transporting ATPase (rxn05537): ATP [cytoplasm] + glycyl-L-aspartate [extracellular region] + H2O [cytoplasm] => ADP [cytoplasm] + glycyl-L-aspartate [cytoplasm] + H(+) [cytoplasm] + phosphate [cytoplasm]. Genes: peg.1190 or peg.1381 or (peg.1702 and peg.1703 and peg.1704 and peg.1705 and peg.2196) or peg.327. EC 3.6.3.23
- arbutin transport via PEP:Pyr PTS (rxn05501): hydroquinone O-beta-D-glucopyranoside [extracellular region] + phosphoenolpyruvate [cytoplasm] <=> pyruvate [cytoplasm] + arbutin 6-phosphate [cytoplasm]. Genes: peg.505
- coupling factors (F0, F1 and CF1) (rxn10042): 4 H(+) (translocated) [extracellular region] + ADP [cytoplasm] + H(+) [cytoplasm] + phosphate [cytoplasm] <=> 4 H(+) (translocated) [cytoplasm] + ATP [cytoplasm] + H2O [cytoplasm]. Genes: peg.1358 and peg.1359 and peg.1360 and peg.1361 and peg.1362 and peg.1363 and peg.1364 and peg.1365. EC 7.1.2.2
- oligopeptide-transporting ATPase (rxn05544): ATP [cytoplasm] + L-alanyl-L-leucine [extracellular region] + H2O [cytoplasm] => ADP [cytoplasm] + H(+) [cytoplasm] + L-alanyl-L-leucine [cytoplasm] + phosphate [cytoplasm]. Genes: peg.1190 or peg.1381 or (peg.1702 and peg.1703 and peg.1704 and peg.1705 and peg.2196) or peg.327. EC 3.6.3.23
- D-fructose transport via PEP:Pyr PTS (rxn05560): D-fructose [extracellular region] + phosphoenolpyruvate [cytoplasm] <=> beta-D-fructose 1-phosphate [cytoplasm] + pyruvate [cytoplasm]. Genes: peg.780
- D-glucose transport via PEP:Pyr PTS (rxn05226): D-glucose 6-phosphate [cytoplasm] + pyruvate [cytoplasm] <=> D-glucose [extracellular region] + phosphoenolpyruvate [cytoplasm]. Genes: peg.668
- maltohexaose transport via ABC system (rxn10174): alpha-maltohexaose [extracellular region] + ATP [cytoplasm] + H2O [cytoplasm] => ADP [cytoplasm] + alpha-maltohexaose [cytoplasm] + H(+) [cytoplasm] + phosphate [cytoplasm]. Genes: peg.1915 and peg.1916 and peg.2181
- ATP phosphohydrolase (disaccharide-importing) (rxn05608): alpha-maltotriose [extracellular region] + ATP [cytoplasm] + H2O [cytoplasm] => ADP [cytoplasm] + alpha-maltotriose [cytoplasm] + H(+) [cytoplasm] + phosphate [cytoplasm]. Genes: peg.1915 and peg.1916 and peg.2181. EC 7.5.2.1
- maltose transport via PEP:Pyr PTS (rxn05607): alpha-maltose 6'-phosphate [cytoplasm] + pyruvate [cytoplasm] <=> D-maltose [extracellular region] + phosphoenolpyruvate [cytoplasm]. Genes: peg.668
- trehalose transport via PEP:Pyr PTS (rxn02005): alpha,alpha-trehalose [extracellular region] + phosphoenolpyruvate [cytoplasm] <=> alpha,alpha-trehalose 6-phosphate [cytoplasm] + pyruvate [cytoplasm]. Genes: peg.2179. EC 2.7.1.69
- N-Acetyl-D-glucosamine transport via PEP:Pyr PTS (rxn05485): N-acetyl-D-glucosamine [extracellular region] + phosphoenolpyruvate [cytoplasm] <=> N-acetyl-beta-D-glucosamine 6-phosphate [cytoplasm] + pyruvate [cytoplasm]. Genes: peg.2260
- D-Glucose-ABC transport (rxn05147): D-glucose [extracellular region] + ATP [cytoplasm] + H2O [cytoplasm] => ADP [cytoplasm] + D-glucose [cytoplasm] + H(+) [cytoplasm] + phosphate [cytoplasm]. Genes: peg.1436 or (peg.1616 and peg.1617 and peg.1618) or (peg.1708 and peg.1709 and peg.1710). EC 3.6.3.17
- nonpolar-amino-acid-transporting ATPase (rxn05179): L-isoleucine [extracellular region] + ATP [cytoplasm] + H2O [cytoplasm] => ADP [cytoplasm] + L-isoleucine [cytoplasm] + H(+) [cytoplasm] + phosphate [cytoplasm]. Genes: peg.2191 and peg.659 and peg.661 and peg.662 and peg.663. EC 3.6.3.22
- Uracil permease (rxn05197): H(+) (translocated) [extracellular region] + Uracil [extracellular region] <=> H(+) (translocated) [cytoplasm] + Uracil [cytoplasm]. Genes: peg.1164
- Gly-Leu ABC transporters (rxn12849): glycyl-L-leucine [extracellular region] + ATP [cytoplasm] + H2O [cytoplasm] => ADP [cytoplasm] + glycyl-L-leucine [cytoplasm] + H(+) [cytoplasm] + phosphate [cytoplasm]. Genes: peg.1190 or peg.1381 or (peg.1702 and peg.1703 and peg.1704 and peg.1705 and peg.2196) or peg.327
- L-methionine S-oxide transport via ABC system (rxn05613): L-methionine S-oxide [extracellular region] + ATP [cytoplasm] + H2O [cytoplasm] => ADP [cytoplasm] + L-methionine S-oxide [cytoplasm] + H(+) [cytoplasm] + phosphate [cytoplasm]. Genes: peg.147 and peg.149 and peg.150
- sucrose transport via PEP:Pyr PTS (rxn05655): sucrose [extracellular region] + phosphoenolpyruvate [cytoplasm] <=> sucrose 6(F)-phosphate [cytoplasm] + pyruvate [cytoplasm]. Genes: peg.1565
- TRANS-RXNAVI-26732.ce.brachyexp.CPD-3609_CPD-3609 (rxn05170): D-maltose [extracellular region] + ATP [cytoplasm] + H2O [cytoplasm] => ADP [cytoplasm] + D-maltose [cytoplasm] + H(+) [cytoplasm] + phosphate [cytoplasm]. Genes: peg.1436 or (peg.1616 and peg.1617 and peg.1618) or (peg.1708 and peg.1709 and peg.1710) or (peg.1915 and peg.1916 and peg.2181). EC 3.6.3.18, 3.6.3.19
- nonpolar-amino-acid-transporting ATPase (rxn05161): L-leucine [extracellular region] + ATP [cytoplasm] + H2O [cytoplasm] => ADP [cytoplasm] + L-leucine [cytoplasm] + H(+) [cytoplasm] + phosphate [cytoplasm]. Genes: peg.2191 and peg.659 and peg.661 and peg.662 and peg.663. EC 3.6.3.22
- TRANS-RXNBWI-115637.ce.maizeexp.LEU_LEU (rxn05243): H(+) (translocated) [extracellular region] + L-leucine [extracellular region] <=> H(+) (translocated) [cytoplasm] + L-leucine [cytoplasm]. Genes: peg.551
- oligopeptide-transporting ATPase (rxn05533): L-alanyl-L-aspartate [extracellular region] + ATP [cytoplasm] + H2O [cytoplasm] => ADP [cytoplasm] + L-alanyl-L-aspartate [cytoplasm] + H(+) [cytoplasm] + phosphate [cytoplasm]. Genes: peg.1190 or peg.1381 or (peg.1702 and peg.1703 and peg.1704 and peg.1705 and peg.2196) or peg.327. EC 3.6.3.23
- oligopeptide-transporting ATPase (rxn05535): ATP [cytoplasm] + glycyl-L-methionine [extracellular region] + H2O [cytoplasm] => ADP [cytoplasm] + glycyl-L-methionine [cytoplasm] + H(+) [cytoplasm] + phosphate [cytoplasm]. Genes: peg.1190 or peg.1381 or (peg.1702 and peg.1703 and peg.1704 and peg.1705 and peg.2196) or peg.327. EC 3.6.3.23
- oligopeptide-transporting ATPase (rxn05540): ATP [cytoplasm] + L-alanyl-L-glutamine [extracellular region] + H2O [cytoplasm] => ADP [cytoplasm] + L-alanyl-L-glutamine [cytoplasm] + H(+) [cytoplasm] + phosphate [cytoplasm]. Genes: peg.1190 or peg.1381 or (peg.1702 and peg.1703 and peg.1704 and peg.1705 and peg.2196) or peg.327. EC 3.6.3.23
- oligopeptide-transporting ATPase (rxn05542): L-alanylglycine [extracellular region] + ATP [cytoplasm] + H2O [cytoplasm] => ADP [cytoplasm] + L-alanylglycine [cytoplasm] + H(+) [cytoplasm] + phosphate [cytoplasm]. Genes: peg.1190 or peg.1381 or (peg.1702 and peg.1703 and peg.1704 and peg.1705 and peg.2196) or peg.327. EC 3.6.3.23
- oligopeptide-transporting ATPase (rxn05547): ATP [cytoplasm] + glycyl-L-glutamine [extracellular region] + H2O [cytoplasm] => ADP [cytoplasm] + glycyl-L-glutamine [cytoplasm] + H(+) [cytoplasm] + phosphate [cytoplasm]. Genes: peg.1190 or peg.1381 or (peg.1702 and peg.1703 and peg.1704 and peg.1705 and peg.2196) or peg.327. EC 3.6.3.23
- arginine/ornithine antiporter (rxn10131): L-arginine [extracellular region] + L-ornithine [cytoplasm] <=> L-arginine [cytoplasm] + L-ornithine [extracellular region]. Genes: peg.1956
- calcium transport via ABC system (rxn10447): Ca(2+) [extracellular region] + ATP [cytoplasm] + H2O [cytoplasm] => ADP [cytoplasm] + Ca(2+) [cytoplasm] + H(+) [cytoplasm] + phosphate [cytoplasm]. EC 3.6.3.8
- Cadmium-translocating P-type ATPase (rxn05516): ATP [cytoplasm] + Cd(2+) [cytoplasm] + H2O [cytoplasm] => ADP [cytoplasm] + H(+) [cytoplasm] + Cd(2+) [extracellular region] + phosphate [cytoplasm]. Genes: peg.641. EC 7.2.2.21
- cadminum transport out via antiport (rxn05517): H(+) (translocated) [extracellular region] + Cd(2+) [cytoplasm] + K(+) [extracellular region] <=> H(+) (translocated) [cytoplasm] + Cd(2+) [extracellular region] + K(+) [cytoplasm]. Genes: peg.1670
- cellobiose transport via PEP:Pyr PTS (rxn05518): 6-phospho-beta-D-glucosyl-(1->4)-beta-D-glucose [cytoplasm] + pyruvate [cytoplasm] <=> 2 H(+) [cytoplasm] + D-cellobiose [extracellular region] + phosphoenolpyruvate [cytoplasm]. Genes: (peg.1832 and peg.1833 and peg.1834) or (peg.2082 and peg.229 and peg.230) or (peg.278 and peg.280 and peg.282) or peg.421
- oligopeptide-transporting ATPase (rxn05539): L-cysteinylglycine [extracellular region] + ATP [cytoplasm] + H2O [cytoplasm] => ADP [cytoplasm] + L-cysteinylglycine [cytoplasm] + H(+) [cytoplasm] + phosphate [cytoplasm]. Genes: peg.1190 or peg.1381 or (peg.1702 and peg.1703 and peg.1704 and peg.1705 and peg.2196) or peg.327. EC 3.6.3.23
- TRANS-RXN-139.ce (rxn10473): chloride [extracellular region] <=> chloride [cytoplasm]
- CO2 transporter via diffusion (rxn05467): CO2 [extracellular region] <=> CO2 [cytoplasm]
- TRANS-RXNBWI-115534.ce.maizeexp.CO+2_CO+2 (rxn10474): Co(2+) [extracellular region] => Co(2+) [cytoplasm]. Genes: peg.1594 and peg.170
- Copper-transporting ATPase (rxn05528): ATP [cytoplasm] + Cu(2+) [cytoplasm] + H2O [cytoplasm] => ADP [cytoplasm] + H(+) [cytoplasm] + Cu(2+) [extracellular region] + phosphate [cytoplasm]. Genes: peg.641. EC 7.2.2.9
- Copper transport via ABC system (rxn10481): ATP [cytoplasm] + Cu(2+) [extracellular region] + H2O [cytoplasm] => ADP [cytoplasm] + H(+) [cytoplasm] + Cu(2+) [cytoplasm] + phosphate [cytoplasm]. Genes: peg.641. EC 3.6.3.4
- Dipeptide transport via ABC system (gly-glu) (rxn05534): ATP [cytoplasm] + Gly glu L [extracellular region] + H2O [cytoplasm] => ADP [cytoplasm] + H(+) [cytoplasm] + Gly glu L [cytoplasm] + phosphate [cytoplasm]. Genes: peg.1190 or peg.1381 or (peg.1702 and peg.1703 and peg.1704 and peg.1705 and peg.2196) or peg.327
- Dipeptide transport via ABC system (met-ala) (rxn05536): ATP [cytoplasm] + Met L ala L [extracellular region] + H2O [cytoplasm] => ADP [cytoplasm] + H(+) [cytoplasm] + Met L ala L [cytoplasm] + phosphate [cytoplasm]. Genes: peg.1190 or peg.1381 or (peg.1702 and peg.1703 and peg.1704 and peg.1705 and peg.2196) or peg.327
- Dipeptide transport via ABC system (gly-pro-L) (rxn05538): ATP [cytoplasm] + Gly pro L [extracellular region] + H2O [cytoplasm] => ADP [cytoplasm] + H(+) [cytoplasm] + Gly pro L [cytoplasm] + phosphate [cytoplasm]. Genes: peg.1190 or peg.1381 or (peg.1702 and peg.1703 and peg.1704 and peg.1705 and peg.2196) or peg.327
- Dipeptide transport via ABC system (ala-glu) (rxn05541): ATP [cytoplasm] + Ala L glu L [extracellular region] + H2O [cytoplasm] => ADP [cytoplasm] + H(+) [cytoplasm] + Ala L glu L [cytoplasm] + phosphate [cytoplasm]. Genes: peg.1190 or peg.1381 or (peg.1702 and peg.1703 and peg.1704 and peg.1705 and peg.2196) or peg.327
- Dipeptide transport via ABC system (ala-thr) (rxn05545): ATP [cytoplasm] + Ala L Thr L [extracellular region] + H2O [cytoplasm] => ADP [cytoplasm] + H(+) [cytoplasm] + Ala L Thr L [cytoplasm] + phosphate [cytoplasm]. Genes: peg.1190 or peg.1381 or (peg.1702 and peg.1703 and peg.1704 and peg.1705 and peg.2196) or peg.327
- Dipeptide transport via ABC system (gly-asn) (rxn05546): ATP [cytoplasm] + Gly asn L [extracellular region] + H2O [cytoplasm] => ADP [cytoplasm] + H(+) [cytoplasm] + Gly asn L [cytoplasm] + phosphate [cytoplasm]. Genes: peg.1190 or peg.1381 or (peg.1702 and peg.1703 and peg.1704 and peg.1705 and peg.2196) or peg.327
- TRANS-RXNBWI-115401.ce.maizeexp.OH_OH (rxn05319): H2O [cytoplasm] => H2O [extracellular region]
- iron (II) transport via ABC system (rxn05555): ATP [cytoplasm] + Fe(2+) [extracellular region] + H2O [cytoplasm] => ADP [cytoplasm] + Fe(2+) [cytoplasm] + H(+) [cytoplasm] + phosphate [cytoplasm]
- TRANS-RXNBWI-115528.ce (rxn05292): Fe(3+) [extracellular region] => Fe(3+) [cytoplasm]. Genes: peg.1178
- ATP phosphohydrolase (ferric-ion-transporting) (rxn05195): ATP [cytoplasm] + Fe(3+) [extracellular region] + H2O [cytoplasm] => ADP [cytoplasm] + Fe(3+) [cytoplasm] + H(+) [cytoplasm] + phosphate [cytoplasm]. EC 7.2.2.7
